Organism: Ewingella americana. Proteins placed by automatic annotation (unreviewed entries).

Sub-pathway: L-serine from 3-phospho-D-glycerate
Step 1 of 3: phosphoglycerate dehydrogenase (EC 1.1.1.95); 2-oxoglutarate reductase (EC 1.1.1.399). Genes: EAH77_14675 (A0A502GGD6)
  (2R)-3-phosphoglycerate + NAD(+) = 3-phosphooxypyruvate + NADH + H(+) [RHEA:12641]
  (R)-2-hydroxyglutarate + NAD(+) = 2-oxoglutarate + NADH + H(+) [RHEA:49612]
Step 2 of 3: phosphoserine transaminase (EC 2.6.1.52). Genes: serC (EAH77_02410, A0A502GVV4)
  O-phospho-L-serine + 2-oxoglutarate = 3-phosphooxypyruvate + L-glutamate [RHEA:14329]
  4-(phosphooxy)-L-threonine + 2-oxoglutarate = (R)-3-hydroxy-2-oxo-4-phosphooxybutanoate + L-glutamate [RHEA:16573]
Step 3 of 3: phosphoserine phosphatase (EC 3.1.3.3). Genes: EAH77_11260 (A0A502GJK3)
  O-phospho-D-serine + H2O = D-serine + phosphate [RHEA:24873]
  O-phospho-L-serine + H2O = L-serine + phosphate [RHEA:21208]

Pathway: L-serine biosynthesis (amino-acid biosynthesis) in Ewingella americana.
